L-phenylalanine degradation in Chlorogloeopsis fritschii PCC 6912

Class: Amino-acid degradation. Proteins placed by automatic annotation (unreviewed entries).

Other members. Genes: fahA (PCC6912_53620, A0A433MZS9)
